EMBL GEMs Rhodomicrobium vannielii ATCC 17100: Exchange and demand reactions
Organism: Rhodomicrobium vannielii ATCC 17100
145 reactions.

Boundary reactions, extracellular space, both ways: D-Glucose; H2O; H+; D-Glycerate 2-phosphate; L-Leucine; 3-Methylbutanoic acid; 3-Phospho-D-glycerate; 4-Hydroxybenzoate; 4-Hydroxy-L-threonine; Chloride; Acetaldehyde; Acetate; Choline; Cis-Aconitate; Phosphate; Adenosine; Ammonium; L-Malate; D-Alanine; L-Arginine; D Arabinose; Fe3+; L-Lysine; Ornithine; L-Aspartate; Arsenite; Arsenate; Potassium; L-Proline; Cellobiose; Methanol; Butyrate (n-C4:0); Benzoate; Calcium; Citrate; Magnesium; Mn2+; Co2+; Zinc; Succinate; Formate; Cold adapted KDO(2)-lipid (A); CO2; Cytosine; Cu2+; O2; L-Glutamate; Cytidine; Diacetyl; Deoxyadenosine; Decanoate (n-C10:0); Deoxycytidine; Dodecanoate (n-C12:0); Dihydroxyacetone; D-Lactate; Deoxyribose; Deoxyuridine; 1-deoxy-D-xylulose; Hexadecanoate (n-C16:0); Hexadecenoate (n-C16:1); Octadecanoate (n-C18:0); Octadecenoate (n-C18:1); Tetradecanoate (n-C14:0); Ethanesulfonate; Ethanol; H2; Fe2+; Enterochelin; Fe-enterobactin; Formamide; D-Fructose; Fumarate; Sn-Glycero-3-phosphoethanolamine; Glycerophosphoglycerol; D-Galactose; D-Glucuronate; Glycerol 3-phosphate; Glycine betaine; Glycolate; Glycerol; Guanine; Hydrogen sulfide; Protoheme; 4-Hydroxyphenylacetate; Hypoxanthine; Taurine; Isocitrate; L-Isoleucine; Indole; Myo-Inositol; Isethionic acid; KDO(2)-lipid IV(A); Lactose; L-Lactate; D-Malate; Maltoheptaose; Two linked disacharide pentapeptide murein units (uncrosslinked, middle of chain); Two disacharide linked murein units, pentapeptide crosslinked tetrapeptide (A2pm->D-ala) (middle of chain); Three disacharide linked murein units (pentapeptide crosslinked tetrapeptide (A2pm->D-ala) tetrapeptide corsslinked tetrapeptide (A2pm->D-ala)) (middle of chain); Two disacharide linked murein units, tetrapeptide corsslinked tetrapeptide (A2pm->D-ala) (middle of chain); Three disacharide linked murein units (tetrapeptide crosslinked tetrapeptide (A2pm->D-ala) & tetrapeptide corsslinked tetrapeptide (A2pm->D-ala)) (middle of chain); Two linked disacharide pentapeptide and tetrapeptide murein units (uncrosslinked, middle of chain); Two linked disacharide tetrapeptide murein units (uncrosslinked, middle of chain); Two linked disacharide tetrapeptide and tripeptide murein units (uncrosslinked, middle of chain); Two linked disacharide pentapeptide and tripeptide murein units (uncrosslinked, middle of chain); Molybdate; Methanesulfonate; Nitrogen; NMN; Nitrite; N Ribosylnicotinamide C11H15N2O5; Nitrate; Uridine; Oxaloacetate; Octanoate (n-C8:0); Orotate; Phenylacetic acid; Phthiocerol dimycocerosate A (Mtb); Propionate (n-C3:0); L-Prolinylglycine; Putrescine; Pyruvate; Sulfate; L-Valine; Raffinose; Spermidine; D-Ribose; D-Sorbitol; Sulfite; Sulfur; D-tartrate; Tetrathionate; Thymidine; Toluene; Thiosulfate; Tetradecenoate (n-C14:1); Xylan (12 backbone units, 3 glcur side chain); Xylan (4 backbone units, 1 glcur side chain); Xylan (8 backbone units, 2 glcur side chain).

Boundary reactions, cytosol, leaves the system: 2-Octaprenyl-6-hydroxyphenol; 4-Hydroxy-benzyl alcohol; 5'-deoxyribose; Lipoate (protein bound); Molybdate; Siroheme.